A KEGG organism pathway
Organism: Paraburkholderia phymatum (Prokaryotes > Bacteria > Betaproteobacteria > Paraburkholderia)
Genes are placed on KEGG's reference pathway by orthology. The organism may not use every step.

Reactions:
1-Hydroxymethylnaphthalene => 1-Naphthaldehyde. 1-Hydroxymethylnaphthalene + NAD+ <=> 1-Naphthaldehyde + NADH + H+ (R06917, EC 1.1.1.1). Catalysed by S-(hydroxymethyl)glutathione dehydrogenase / alcohol dehydrogenase: Bphy_0483; alcohol dehydrogenase, propanol-preferring: Bphy_5870, Bphy_5774.
(2-Naphthyl)methanol => 2-Naphthaldehyde. (2-Naphthyl)methanol + NAD+ <=> 2-Naphthaldehyde + NADH + H+ (R06927, EC 1.1.1.1). Catalysed by S-(hydroxymethyl)glutathione dehydrogenase / alcohol dehydrogenase: Bphy_0483; alcohol dehydrogenase, propanol-preferring: Bphy_5870, Bphy_5774.

Name of this pathway: Naphthalene degradation - Paraburkholderia phymatum
KEGG pathway bph00626
Class: Metabolism > Xenobiotics biodegradation and metabolism
